# Nicotinate and nicotinamide metabolism - Rhodobacteraceae bacterium SC52
KEGG pathway faq00760
Organism: Rhodobacteraceae bacterium SC52 (Prokaryotes > Bacteria > Alphaproteobacteria > unclassified Paracoccaceae)
Projected from a reference pathway through KEGG orthologs, so not all of it need apply to this organism.
Only part of this genome's gene assignments is listed here.
Class: Metabolism > Metabolism of cofactors and vitamins

[NAD biosynthesis, aspartate => quinolinate => NAD (module M00115, partly present)]
Step 1: L-Aspartate => Iminoaspartate. L-Aspartate + NAD+ <=> Iminoaspartate + NADH + H+ (R07410, EC 1.4.1.21). Catalysed by aspartate dehydrogenase: G5B39_15540. Alternatively: L-Aspartate + NADP+ <=> Iminoaspartate + NADPH + H+ (R07407, EC 1.4.1.21). Catalysed by aspartate dehydrogenase: G5B39_15540.
Step 2: Iminoaspartate => Quinolinate. Reaction R04292.
Step 3: Quinolinate => Nicotinate D-ribonucleotide. Reaction R03348.
Step 4: Nicotinate D-ribonucleotide <=> Deamino-NAD+. ATP + Nicotinate D-ribonucleotide <=> Diphosphate + Deamino-NAD+ (R03005, EC 2.7.7.18). Catalysed by nicotinate-nucleotide adenylyltransferase: G5B39_06135.
Step 5: Deamino-NAD+ => NAD+. ATP + Deamino-NAD+ + Ammonia <=> AMP + Diphosphate + NAD+ (R00189, EC 6.3.1.5). Catalysed by NAD+ synthase: G5B39_06925.

[Further reactions]
  Maleic acid <=> Fumarate (R01087, EC 5.2.1.1). Catalysed by maleate isomerase: G5B39_17005.
  Succinate semialdehyde => Succinate. Succinate semialdehyde + NAD+ + H2O <=> Succinate + NADH + H+ (R00713, EC 1.2.1.16). Catalysed by succinate-semialdehyde dehydrogenase / glutarate-semialdehyde dehydrogenase: G5B39_15490, G5B39_15930, G5B39_17175.
  Succinate semialdehyde => Succinate. Succinate semialdehyde + NADP+ + H2O <=> Succinate + NADPH + H+ (R00714, EC 1.2.1.16, 1.2.1.79). Catalysed by succinate-semialdehyde dehydrogenase / glutarate-semialdehyde dehydrogenase: G5B39_15490, G5B39_15930, G5B39_17175.
  Nicotinate D-ribonucleotide <=> Nicotinate. Nicotinate D-ribonucleotide + Diphosphate + ADP + Orthophosphate <=> Nicotinate + 5-Phospho-alpha-D-ribose 1-diphosphate + ATP + H2O + H+ (R01724, EC 6.3.4.21). Catalysed by nicotinate phosphoribosyltransferase: pncB (G5B39_02810).
  Nicotinate D-ribonucleotide => Nicotinate D-ribonucleoside. Nicotinate D-ribonucleotide + H2O <=> Nicotinate D-ribonucleoside + Orthophosphate (R03346, EC 3.1.3.5). Catalysed by 5'/3'-nucleotidase: surE (G5B39_12575); 5'-nucleotidase / UDP-sugar diphosphatase: G5B39_00325.
  Nicotinate D-ribonucleoside <=> Nicotinate. Nicotinate D-ribonucleoside + Orthophosphate <=> Nicotinate + alpha-D-Ribose 1-phosphate + H+ (R02295, EC 2.4.2.1). Catalysed by purine-nucleoside phosphorylase: deoD (G5B39_05180).
  Deamino-NAD+ => Nicotinate D-ribonucleotide. Deamino-NAD+ + H2O <=> AMP + Nicotinate D-ribonucleotide (R03004, EC 3.6.1.9). Catalysed by nucleoside triphosphate diphosphatase: mazG (G5B39_05825).
  Nicotinamide => Nicotinate. Nicotinamide + H2O <=> Nicotinate + Ammonia (R01268, EC 3.5.1.19). Catalysed by nicotinamidase/pyrazinamidase: pncA (G5B39_02815).
  NAD+ => Nicotinamide D-ribonucleotide. NAD+ + H2O <=> AMP + Nicotinamide D-ribonucleotide (R00103, EC 3.6.1.9). Catalysed by nucleoside triphosphate diphosphatase: mazG.
  Nicotinamide D-ribonucleotide <=> NAD+. ATP + Nicotinamide D-ribonucleotide <=> Diphosphate + NAD+ (R00137, EC 2.7.7.18). Catalysed by nicotinate-nucleotide adenylyltransferase: G5B39_06135.
  NAD+ => NADP+. ATP + NAD+ <=> ADP + NADP+ (R00104, EC 2.7.1.23). Catalysed by NAD+ kinase: G5B39_08370.
  NAD+ => Nicotinamide. NAD+ + Histone N6-acetyl-L-lysine + H2O <=> Nicotinamide + Histone-L-lysine + O-Acetyl-ADP-ribose + H+ (R10633, EC 2.3.1.286). Catalysed by NAD-dependent protein deacetylase/lipoamidase: G5B39_00115.
  NAD+ => Nicotinamide. NAD+ + Protein N6-acetyl-L-lysine + H2O <=> Nicotinamide + Protein lysine + O-Acetyl-ADP-ribose + H+ (R10634, EC 2.3.1.286). Catalysed by NAD-dependent protein deacetylase/lipoamidase: G5B39_00115.
  NAD+ <=> NADP+. NADPH + NAD+ + H+ <=> NADP+ + NADH + H+ (R13176, EC 7.1.1.1). Catalysed by proton-translocating NAD(P)+ transhydrogenase subunit alpha: G5B39_09640; proton-translocating NAD(P)+ transhydrogenase subunit beta: G5B39_09635.
  Nicotinamide D-ribonucleotide => Nicotinate D-ribonucleotide. Nicotinamide D-ribonucleotide + H2O <=> Nicotinate D-ribonucleotide + Ammonia (R02322, EC 3.5.1.42). Catalysed by nicotinamide-nucleotide amidase: G5B39_10760.
  Nicotinamide D-ribonucleotide => Nicotinamide-beta-riboside. Nicotinamide D-ribonucleotide + H2O <=> Nicotinamide-beta-riboside + Orthophosphate (R02323, EC 3.1.3.5). Catalysed by 5'/3'-nucleotidase: surE; 5'-nucleotidase / UDP-sugar diphosphatase: G5B39_00325.
  Nicotinamide-beta-riboside <=> Nicotinamide. Nicotinamide-beta-riboside + Orthophosphate <=> Nicotinamide + alpha-D-Ribose 1-phosphate (R02294, EC 2.4.2.1). Catalysed by purine-nucleoside phosphorylase: deoD.
